EMBL GEMs Lactobacillus amylophilus DSM 20533 JCM 1125: Murein Biosynthesis
Organism: Lactobacillus amylophilus DSM 20533 JCM 1125
3 reactions and 3 genes.
The model file names no subsystems; reactions are grouped by the subsystem or pathway that their identifiers have in BiGG, VMH, KEGG or MetaCyc, so a group may be only a fragment of its pathway.

1. Murein polymerizing transglycosylase (MPTG)
   2 Undecaprenyl-diphospho-N-acetylmuramoyl-(N-acetylglucosamine)-L-ala-D-glu-meso-2,6-diaminopimeloyl-D-ala-D-ala [cytosol] -> 2 H+ [cytosol] + 2 Undecaprenyl diphosphate [cytosol] + Two linked disacharide pentapeptide murein units (uncrosslinked, middle of chain) [periplasm]
   Genes: WP_056946062.1 or WP_082611596.1

2. Murein D,D-carboxypeptidase (murein5p5p) (periplasm) (MDDCP3pp), EC 3.4.16.4
   H2O + Two linked disacharide pentapeptide murein units (uncrosslinked, middle of chain) -> D-Alanine + Two linked disacharide pentapeptide and tetrapeptide murein units (uncrosslinked, middle of chain)  (periplasm)
   Genes: WP_054745739.1

3. Murein D,D-carboxypeptidase (murein5p4p) (periplasm) (MDDCP4pp), EC 3.4.16.4
   H2O + Two linked disacharide pentapeptide and tetrapeptide murein units (uncrosslinked, middle of chain) -> D-Alanine + Two linked disacharide tetrapeptide murein units (uncrosslinked, middle of chain)  (periplasm)
   Genes: WP_054745739.1

Genes: WP_054745739.1, WP_056946062.1, WP_082611596.1